FGFR3b ligand binding and activation

Organism: Rattus norvegicus
Source: Reactome R-RNO-190371; GO: fibroblast growth factor receptor signaling pathway (GO:0008543)

Inferred computationally, by protein orthology, from the curated human pathway; names of forms and residue numbers follow that pathway's proteins.

References, PMID: 16597617

Part of: FGFR3 ligand binding and activation

Steps in order:

Step 1. FGFR3b binds to FGF
Inputs: 2 FGFR3b-binding FGFs [extracellular region] + HS [extracellular region] + 2 FGFR3b [plasma membrane]
Outputs: FGFR3b homodimer bound to FGF [plasma membrane]
Activated by: HS [extracellular region]
Where:
  FGFR3b-binding FGFs = any of FGF1, FGF8-1, FGF9, FGF17-1, FGF18, FGF20
  HS = heparan sulfate
  FGFR3b homodimer bound to FGF = complex of 2 FGFR3b-binding FGFs, FGFR3b homodimer, HS
  FGFR3b homodimer = complex of 2 FGFR3b
References, PMID: 15863029, 1556106, 16597617, 24216509
Leads to: step 2

Step 2. Autocatalytic phosphorylation of FGFR3b
Inputs: 12 ATP [cytosol] + FGFR3b homodimer bound to FGF [plasma membrane]
Outputs: Activated FGFR3b homodimer [plasma membrane] + 12 ADP [cytosol]
Catalysed by: FGFR3b homodimer bound to FGF [plasma membrane], protein tyrosine kinase activity (EC 2.7.10.2)
Where:
  Activated FGFR3b homodimer = complex of 2 p-6Y-FGFR3b (Fgfr3), 2 FGFR3b-binding FGFs, HS
  p-6Y-FGFR3b (Fgfr3): with O4'-phospho-L-tyrosine at 579, O4'-phospho-L-tyrosine at 649, O4'-phospho-L-tyrosine at 650, O4'-phospho-L-tyrosine at 726, O4'-phospho-L-tyrosine at 762, O4'-phospho-L-tyrosine at 772
References, PMID: 1656221, 8622701, 1379698, 11294897
Leads on, in another pathway, to: Activated FGFR3 binds SHC1 (in SHC-mediated cascade:FGFR3); Activated FGFR3 binds FRS2 (in FRS-mediated FGFR3 signaling); Activated FGFR3 binds FRS3 (in FRS-mediated FGFR3 signaling); Activated FGFR3 binds PLCG1 (in Phospholipase C-mediated cascade; FGFR3)

Participating genes (7): Fgf1, Fgf17, Fgf18, Fgf20, Fgf8, Fgf9, Fgfr3